MapMan bin: Photosynthesis > calvin cycle > ribulose-1,5-bisphosphat carboxylase/oxygenase (RuBisCo) activity > RuBisCo assembly > CPN60 chaperonin heterodimer
Species: Lonicera japonica
Database: MapMan bin assignment (PLAZA 5.0)
Identifier: 1.2.1.2.1
Parent bin: Photosynthesis > calvin cycle > ribulose-1,5-bisphosphat carboxylase/oxygenase (RuBisCo) activity > RuBisCo assembly
Child terms with annotated genes: Photosynthesis > calvin cycle > ribulose-1,5-bisphosphat carboxylase/oxygenase (RuBisCo) activity > RuBisCo assembly > CPN60 chaperonin heterodimer > subunit alpha (2); Photosynthesis > calvin cycle > ribulose-1,5-bisphosphat carboxylase/oxygenase (RuBisCo) activity > RuBisCo assembly > CPN60 chaperonin heterodimer > subunit beta (3)

Photosynthesis > calvin cycle > ribulose-1,5-bisphosphat carboxylase/oxygenase (RuBisCo) activity > RuBisCo assembly > CPN60 chaperonin heterodimer > subunit alpha (2):
Lj2A1017T37 Lj2C350G16

Photosynthesis > calvin cycle > ribulose-1,5-bisphosphat carboxylase/oxygenase (RuBisCo) activity > RuBisCo assembly > CPN60 chaperonin heterodimer > subunit beta (3):
Lj8C550T7, Lj3A1024T77, Lj4A831G74
